One subsystem of EMBL GEMs Lactobacillus hordei DSM 19519, a genome-scale metabolic model of Lactobacillus hordei DSM 19519: 12 reactions and 10 genes.
The model file names no subsystems; reactions are grouped by the subsystem or pathway that their identifiers have in BiGG, VMH, KEGG or MetaCyc, so a group may be only a fragment of its pathway.

- Acetate + ATP ⇌ Acetyl phosphate + ADP in the cytosol. Acetate kinase (EC 2.7.2.15), encoded by G6O70_RS04865 [WP_057868592_1] or G6O70_RS06140 [WP_057868888_1].
- Acetyl-CoA + Phosphate ⇌ Acetyl phosphate + CoA in the cytosol. Phosphotransacetylase (EC 2.3.1.8), encoded by pta [WP_057868846_1].
- Acetol + H+ + NADPH → (S)-Propane-1,2-diol + NADP+ in the cytosol. Aldose reductase (acetol), no gene assigned.
- L-Lactate ⇌ D-Lactate in the cytosol. Lactate racemase (EC 5.1.2.1), encoded by WP_057870484.1.
- D-Lactate + NAD+ ⇌ H+ + NADH + Pyruvate in the cytosol. D-lactate dehydrogenase (EC 1.1.1.28), encoded by G6O70_RS08835 [WP_057868504_1] or dld [WP_057869666_1].
- CoA + Pyruvate → Acetyl-CoA + Formate in the cytosol. Pyruvate formate lyase (EC 2.3.1.54), encoded by pflB [WP_057869365_1] or (pflB [WP_057869365_1] and pflA [WP_057869366_1]).
- Acetaldehyde + CoA + NAD+ ⇌ Acetyl-CoA + H+ + NADH in the cytosol. Acetaldehyde dehydrogenase (acetylating) (EC 1.2.1.10), encoded by adhE [WP_057870217_1].
- Acetyl-CoA + 2 H+ + 2 NADH → CoA + Ethanol + 2 NAD+ in the cytosol. Acetaldehyde dehydrogenase, encoded by adhE [WP_057870217_1].
- Ethanol + NAD+ ⇌ Acetaldehyde + H+ + NADH in the cytosol. Alcohol dehydrogenase (ethanol) (EC 1.1.1.71), encoded by adhE [WP_057870217_1].
- Acetaldehyde + H+ + NADH → Ethanol + NAD+ in the cytosol. Alcohol dehydrogenase  reverse rxn  acetaldehyde   ethanol (EC 1.1.1.71), encoded by adhE [WP_057870217_1].
- Acetate + Succinyl-CoA ⇌ Acetyl-CoA + Succinate in the cytosol. Succinyl-CoA:acetate CoA transferase (EC 2.8.3.18), no gene assigned.
- H+ + H2O + 1.5 O2 + Phosphate + Pyruvate → Acetyl phosphate + CO2 + 2 Hydrogen peroxide in the cytosol. Pyruvate Oxidase (2), encoded by G6O70_RS03470 [WP_057869289_1].

Genes: adhE, G6O70_RS04865, G6O70_RS06140, WP_057870484.1, G6O70_RS08835, dld, pflB, pflA, G6O70_RS03470, pta

Subsystem: Pyruvate metabolism